# Glyma.15G053600 targets

Organism: Glycine max
Source: PlantRegMap
Method: promoter scan with the factor's binding motif, no further support

Genes with the motif in their promoter (764):
Glyma.18G142500, Glyma.18G015700, Glyma.08G242900, Glyma.15G132500, Glyma.16G178000, Glyma.08G288900, Glyma.15G162200, Glyma.08G187400, Glyma.18G152900, Glyma.10G264600, Glyma.05G243600, Glyma.17G192900, Glyma.03G200400, Glyma.18G028900, Glyma.13G067700, Glyma.13G116200, Glyma.19G043100, Glyma.13G030100, Glyma.03G168500, Glyma.01G190600, Glyma.08G037400, Glyma.02G120900, Glyma.13G165600, Glyma.04G218500, Glyma.07G102200,
Glyma.10G230500, Glyma.17G046200, Glyma.16G042700, Glyma.01G144500, Glyma.05G179200, Glyma.18G100400, Glyma.11G068600, Glyma.06G056300, Glyma.06G151500, Glyma.20G150500, Glyma.11G091500, Glyma.01G127400, Glyma.14G121200, Glyma.18G019600, Glyma.16G196200, Glyma.02G282800, Glyma.01G063000, Glyma.17G105000, Glyma.11G066600, Glyma.15G115600, Glyma.06G076400, Glyma.14G088300, Glyma.10G008400, Glyma.01G165300, Glyma.08G107000,
Glyma.03G159000, Glyma.03G020500, Glyma.18G190200, Glyma.01G229500, Glyma.13G136100, Glyma.08G097600, Glyma.11G163100, Glyma.17G186700, Glyma.16G182000, Glyma.12G116400, Glyma.04G173300, Glyma.04G162700, Glyma.09G083500, Glyma.02G087100, Glyma.18G186400, Glyma.17G037100, Glyma.12G032500, Glyma.07G253400, Glyma.17G081100, Glyma.09G278600, Glyma.14G015600, Glyma.10G172000, Glyma.15G062800, Glyma.12G086100, Glyma.09G261100,
Glyma.07G115700, Glyma.01G226600, Glyma.05G131000, Glyma.11G024100, Glyma.18G186700, Glyma.11G110500, Glyma.04G024200, Glyma.01G193600, Glyma.18G226200, Glyma.06G188800, Glyma.15G055500, Glyma.12G024700, Glyma.01G027700, Glyma.03G065600, Glyma.13G372800, Glyma.01G028500, Glyma.05G187200, Glyma.04G226700, Glyma.06G323900, Glyma.10G088700, Glyma.15G159300, Glyma.10G145300, Glyma.U038300, Glyma.13G045600, Glyma.12G048300,
Glyma.15G197100, Glyma.17G196400, Glyma.17G099000, Glyma.04G043100, Glyma.19G179200, Glyma.08G138900, Glyma.12G088900, Glyma.16G059400, Glyma.07G196000, Glyma.06G129900, Glyma.08G326400, Glyma.09G015700, Glyma.01G214100, Glyma.15G171200, Glyma.01G202500, Glyma.01G182700, Glyma.11G010600, Glyma.08G014300, Glyma.07G211500, Glyma.08G070100, Glyma.03G072400, Glyma.02G277600, Glyma.20G091300, Glyma.14G154500, Glyma.12G033100,
Glyma.01G220400, Glyma.10G276200, Glyma.03G171000, Glyma.14G116400, Glyma.17G164800, Glyma.08G328700, Glyma.02G194300, Glyma.03G201300, Glyma.19G227200, Glyma.06G190900, Glyma.15G133600, Glyma.09G131100, Glyma.04G175500, Glyma.10G093800, Glyma.15G221900, Glyma.12G074700, Glyma.05G002400, Glyma.05G148000, Glyma.20G110700, Glyma.10G184300, Glyma.02G211700, Glyma.04G020200, Glyma.16G215100, Glyma.09G133300, Glyma.U031000,
Glyma.10G158800, Glyma.05G245700, Glyma.13G331600, Glyma.18G294300, Glyma.03G133400, Glyma.13G174500, Glyma.04G088400, Glyma.01G012700, Glyma.12G113100, Glyma.08G059300, Glyma.10G232300, Glyma.17G155300, Glyma.02G008700, Glyma.07G192500, Glyma.02G088800, Glyma.18G153900, Glyma.U035800, Glyma.18G146400, Glyma.06G276200, Glyma.17G038000, Glyma.08G282700, Glyma.04G247500, Glyma.20G233000, Glyma.19G244400, Glyma.06G263800,
Glyma.19G175300, Glyma.04G200000, Glyma.10G200700, Glyma.11G067900, Glyma.18G210100, Glyma.19G109400, Glyma.01G168100, Glyma.20G035900, Glyma.04G099900, Glyma.18G286500, Glyma.02G144200, Glyma.20G113500, Glyma.20G189000, Glyma.06G084300, Glyma.05G121000, Glyma.05G230000, Glyma.11G225100, Glyma.14G090700, Glyma.16G092200, Glyma.14G151100, Glyma.11G092900, Glyma.15G190500, Glyma.10G275100, Glyma.08G344200, Glyma.05G079700,
Glyma.13G068400, Glyma.03G072500, Glyma.04G100300, Glyma.19G172100, Glyma.14G104100, Glyma.16G178500, Glyma.04G225900, Glyma.13G313300, Glyma.07G139600, Glyma.03G037800, Glyma.19G250500, Glyma.04G245400, Glyma.12G240100, Glyma.10G140400, Glyma.01G062200, Glyma.13G208700, Glyma.07G231600, Glyma.20G219300, Glyma.19G169000, Glyma.18G245500, Glyma.14G194900, Glyma.20G148400, Glyma.13G144900, Glyma.19G231600, Glyma.01G223000,
Glyma.02G264800, Glyma.15G121100, Glyma.12G191100, Glyma.20G064300, Glyma.12G110400, Glyma.06G003600, Glyma.11G168700, Glyma.09G026800, Glyma.20G045600, Glyma.06G267300, Glyma.04G086500, Glyma.06G040500, Glyma.18G267200, Glyma.17G116300, Glyma.05G057900, Glyma.05G035100, Glyma.13G111800, Glyma.02G213900, Glyma.08G088200, Glyma.14G157600, Glyma.19G110900, Glyma.03G149700, Glyma.15G274200, Glyma.03G192300, Glyma.17G120100,
Glyma.01G081500, Glyma.09G136600, Glyma.08G349400, Glyma.15G060300, Glyma.01G113900, Glyma.11G075800, Glyma.20G211400, Glyma.19G198600, Glyma.16G124800, Glyma.08G210500, Glyma.04G157200, Glyma.17G180500, Glyma.08G218100, Glyma.17G117800, Glyma.04G219600, Glyma.17G206600, Glyma.18G294600, Glyma.12G176800, Glyma.18G090500, Glyma.07G120900, Glyma.12G085500, Glyma.14G001700, Glyma.14G217900, Glyma.07G231300, Glyma.05G105800,
Glyma.09G249400, Glyma.15G033200, Glyma.10G035400, Glyma.03G004900, Glyma.18G040400, Glyma.01G117600, Glyma.03G126600, Glyma.15G171100, Glyma.11G111700, Glyma.05G064700, Glyma.05G215700, Glyma.16G023800, Glyma.15G261300, Glyma.U015700, Glyma.10G066100, Glyma.05G200700, Glyma.04G004000, Glyma.07G107800, Glyma.17G047300, Glyma.08G068600, Glyma.09G182700, Glyma.04G033500, Glyma.03G104400, Glyma.01G069200, Glyma.16G142200,
Glyma.09G265400, Glyma.11G252300, Glyma.13G226600, Glyma.02G049500, Glyma.19G043200, Glyma.01G191300, Glyma.13G074300, Glyma.08G140100, Glyma.08G206300, Glyma.02G196200, Glyma.01G053400, Glyma.07G118600, Glyma.18G096400, Glyma.08G085900, Glyma.19G259300, Glyma.11G117300, Glyma.04G002600, Glyma.05G078100, Glyma.19G044000, Glyma.01G152400, Glyma.19G006700, Glyma.13G148200, Glyma.18G167000, Glyma.07G083400, Glyma.18G013800,
Glyma.05G130900, Glyma.15G042500, Glyma.18G273400, Glyma.16G068000, Glyma.04G122700, Glyma.15G273200, Glyma.17G056500, Glyma.03G223000, Glyma.01G215000, Glyma.16G140000, Glyma.05G054400, Glyma.13G350700, Glyma.09G088300, Glyma.06G070300, Glyma.01G081900, Glyma.05G129200, Glyma.11G098700, Glyma.06G036200, Glyma.20G114700, Glyma.19G174200, Glyma.15G029000, Glyma.09G144900, Glyma.13G128200, Glyma.07G112200, Glyma.16G198200,
Glyma.10G113100, Glyma.02G041100, Glyma.15G077900, Glyma.17G046300, Glyma.08G029300, Glyma.04G022700, Glyma.06G266800, Glyma.03G123400, Glyma.17G078800, Glyma.10G125700, Glyma.13G239200, Glyma.07G203800, Glyma.01G076700, Glyma.14G078300, Glyma.06G315600, Glyma.14G118700, Glyma.03G170700, Glyma.02G308600, Glyma.15G073700, Glyma.16G133400, Glyma.17G232000, Glyma.11G094900, Glyma.19G218100, Glyma.11G191400, Glyma.01G203500,
Glyma.10G247000, Glyma.13G009500, Glyma.13G210000, Glyma.06G312200, Glyma.11G032100, Glyma.04G092100, Glyma.01G044200, Glyma.04G166000, Glyma.04G100400, Glyma.04G033400, Glyma.07G211000, Glyma.13G102600, Glyma.15G199800, Glyma.09G132900, Glyma.03G132500, Glyma.01G161400, Glyma.02G197700, Glyma.11G014500, Glyma.08G088800, Glyma.20G129500, Glyma.20G139400, Glyma.02G203500, Glyma.05G092600, Glyma.16G020100, Glyma.16G160800,
Glyma.14G114700, Glyma.11G093100, Glyma.12G222500, Glyma.16G078500, Glyma.05G210500, Glyma.10G125300, Glyma.12G216100, Glyma.11G016000, Glyma.11G041800, Glyma.04G044700, Glyma.14G157800, Glyma.15G018900, Glyma.09G010100, Glyma.12G035800, Glyma.15G013000, Glyma.19G216200, Glyma.02G190100, Glyma.02G161100, Glyma.09G131200, Glyma.09G104100, Glyma.12G030200, Glyma.17G083200, Glyma.17G014900, Glyma.13G122100, Glyma.03G103000,
Glyma.03G259500, Glyma.07G179700, Glyma.02G289500, Glyma.14G140500, Glyma.17G065400, Glyma.09G232500, Glyma.19G120000, Glyma.04G219700, Glyma.16G097600, Glyma.07G241500, Glyma.02G026900, Glyma.18G106300, Glyma.01G192800, Glyma.13G030000, Glyma.08G073600, Glyma.15G260800, Glyma.08G099500, Glyma.19G233800, Glyma.18G129500, Glyma.02G185300, Glyma.05G091100, Glyma.13G266800, Glyma.07G077500, Glyma.01G181000, Glyma.12G112200,
Glyma.01G090600, Glyma.10G169600, Glyma.03G059400, Glyma.03G149400, Glyma.11G004900, Glyma.09G057000, Glyma.09G222300, Glyma.13G049400, Glyma.05G057800, Glyma.11G243000, Glyma.10G198200, Glyma.16G034700, Glyma.15G188700, Glyma.17G186600, Glyma.06G205300, Glyma.20G242000, Glyma.10G277700, Glyma.07G172800, Glyma.11G059200, Glyma.03G146900, Glyma.11G048300, Glyma.08G136900, Glyma.05G037600, Glyma.02G270600, Glyma.03G011300,
Glyma.11G042500, Glyma.10G025100, Glyma.06G099900, Glyma.02G310400, Glyma.05G116100, Glyma.13G157400, Glyma.12G039100, Glyma.18G251900, Glyma.09G142100, Glyma.10G059700, Glyma.12G092600, Glyma.07G177700, Glyma.09G161300, Glyma.18G058000, Glyma.05G107600, Glyma.06G101500, Glyma.08G361900, Glyma.08G262900, Glyma.15G136700, Glyma.01G007700, Glyma.08G311300, Glyma.13G291300, Glyma.17G204300, Glyma.17G074200, Glyma.03G150000,
Glyma.13G261200, Glyma.05G010300, Glyma.20G129700, Glyma.02G228300, Glyma.06G043100, Glyma.07G005500, Glyma.19G049500, Glyma.11G253600, Glyma.14G061900, Glyma.15G055800, Glyma.10G281600, Glyma.09G278900, Glyma.10G192300, Glyma.16G129900, Glyma.13G159500, Glyma.02G212200, Glyma.01G176400, Glyma.U043300, Glyma.18G230900, Glyma.05G150100, Glyma.04G075800, Glyma.14G013400, Glyma.07G258700, Glyma.17G241800, Glyma.19G263300,
Glyma.17G236200, Glyma.06G319000, Glyma.11G125900, Glyma.04G089100, Glyma.02G015900, Glyma.06G164900, Glyma.05G196000, Glyma.05G054500, Glyma.10G039100, Glyma.09G249300, Glyma.10G206000, Glyma.15G122000, Glyma.U028300, Glyma.17G135400, Glyma.01G018400, Glyma.06G165000, Glyma.20G167300, Glyma.11G189400, Glyma.02G278700, Glyma.03G036900, Glyma.03G211200, Glyma.06G134000, Glyma.09G117100, Glyma.07G218300, Glyma.12G078500,
Glyma.06G162000, Glyma.04G219300, Glyma.01G072900, Glyma.16G215000, Glyma.17G105100, Glyma.02G076200, Glyma.01G245000, Glyma.19G182400, Glyma.09G285100, Glyma.19G150300, Glyma.09G075800, Glyma.17G134500, Glyma.02G158200, Glyma.13G249800, Glyma.11G041400, Glyma.06G130200, Glyma.19G192800, Glyma.11G168200, Glyma.02G064900, Glyma.20G148300, Glyma.13G239500, Glyma.10G055200, Glyma.16G118200, Glyma.13G040400, Glyma.03G093200,
Glyma.15G121500, Glyma.08G078900, Glyma.11G237200, Glyma.12G196100, Glyma.19G164400, Glyma.10G118800, Glyma.03G086900, Glyma.19G145100, Glyma.15G201200, Glyma.09G067600, Glyma.13G125200, Glyma.12G135600, Glyma.16G196700, Glyma.19G126900, Glyma.18G151800, Glyma.10G247700, Glyma.08G068500, Glyma.17G102400, Glyma.13G088100, Glyma.15G113600, Glyma.14G118800, Glyma.02G047500, Glyma.13G154400, Glyma.04G006900, Glyma.16G149400,
Glyma.06G301500, Glyma.14G113400, Glyma.U041100, Glyma.18G207900, Glyma.20G049100, Glyma.12G130200, Glyma.13G031300, Glyma.20G001000, Glyma.16G009100, Glyma.16G192100, Glyma.10G213600, Glyma.12G037100, Glyma.19G090800, Glyma.20G133200, Glyma.15G116700, Glyma.06G312000, Glyma.09G093400, Glyma.09G004700, Glyma.09G207500, Glyma.16G040900, Glyma.17G191100, Glyma.06G002700, Glyma.12G119300, Glyma.14G056100, Glyma.08G044200,
Glyma.03G040900, Glyma.U002700, Glyma.09G044800, Glyma.14G149700, Glyma.09G048100, Glyma.04G108300, Glyma.08G104900, Glyma.19G051600, Glyma.09G254900, Glyma.12G164800, Glyma.11G110800, Glyma.07G036200, Glyma.03G241500, Glyma.15G085200, Glyma.06G203300, Glyma.12G084900, Glyma.09G261000, Glyma.05G100300, Glyma.12G139800, Glyma.01G077800, Glyma.15G055000, Glyma.15G117600, Glyma.09G146200, Glyma.11G020400, Glyma.20G154500,
Glyma.10G246300, Glyma.13G298800, Glyma.12G065800, Glyma.19G161800, Glyma.07G077900, Glyma.11G216200, Glyma.17G057900, Glyma.16G017700, Glyma.16G117100, Glyma.20G151800, Glyma.03G068000, Glyma.05G079100, Glyma.06G006800, Glyma.15G125300, Glyma.13G232800, Glyma.16G213700, Glyma.12G146700, Glyma.11G105400, Glyma.11G193300, Glyma.04G200600, Glyma.11G110400, Glyma.12G154900, Glyma.07G248300, Glyma.05G180300, Glyma.08G303800,
Glyma.08G309900, Glyma.03G017000, Glyma.13G253800, Glyma.08G234500, Glyma.U034500, Glyma.20G123000, Glyma.16G117900, Glyma.20G122600, Glyma.11G018000, Glyma.03G054100, Glyma.03G027100, Glyma.19G169900, Glyma.13G355300, Glyma.08G254500, Glyma.04G075200, Glyma.20G121000, Glyma.06G024400, Glyma.04G026400, Glyma.10G233400, Glyma.18G014100, Glyma.10G165700, Glyma.07G226200, Glyma.08G309800, Glyma.01G054100, Glyma.19G208400,
Glyma.05G037100, Glyma.19G102600, Glyma.06G094300, Glyma.06G290500, Glyma.08G283700, Glyma.20G172500, Glyma.13G158000, Glyma.11G159000, Glyma.06G323200, Glyma.10G268100, Glyma.03G200500, Glyma.15G023800, Glyma.20G119300, Glyma.18G003100, Glyma.20G209400, Glyma.14G185000, Glyma.04G014300, Glyma.20G091400, Glyma.07G158400, Glyma.09G130800, Glyma.03G149100, Glyma.06G155300, Glyma.01G044500, Glyma.18G097200, Glyma.04G032600,
Glyma.02G206600, Glyma.02G242200, Glyma.19G167200, Glyma.09G138300, Glyma.07G273300, Glyma.03G232300, Glyma.04G019400, Glyma.10G035500, Glyma.13G298200, Glyma.03G201000, Glyma.17G136900, Glyma.18G177600, Glyma.08G170800, Glyma.15G088500, Glyma.14G127600, Glyma.02G273400, Glyma.05G237100, Glyma.14G166500, Glyma.02G052200, Glyma.08G277000, Glyma.03G201800, Glyma.04G204700, Glyma.14G133900, Glyma.05G010800, Glyma.09G102000,
Glyma.16G130300, Glyma.03G123300, Glyma.07G038700, Glyma.19G119600, Glyma.16G063400, Glyma.05G114100, Glyma.02G261600, Glyma.15G240700, Glyma.14G169900, Glyma.14G181900, Glyma.10G016300, Glyma.20G035000, Glyma.04G046900, Glyma.15G245600
